MapMan bin: Protein biosynthesis > ribosome biogenesis > large ribosomal subunit (LSU) > LSU processome > 60S ribosomal subunit cytoplasmic maturation
Species: Lonicera japonica
Database: MapMan bin assignment (PLAZA 5.0)
Identifier: 17.1.2.2.3
Parent bin: Protein biosynthesis > ribosome biogenesis > large ribosomal subunit (LSU) > LSU processome
Child terms with annotated genes: Protein biosynthesis > ribosome biogenesis > large ribosomal subunit (LSU) > LSU processome > 60S ribosomal subunit cytoplasmic maturation > ribosome assembly GTPase (LSG1) (1); Protein biosynthesis > ribosome biogenesis > large ribosomal subunit (LSU) > LSU processome > 60S ribosomal subunit cytoplasmic maturation > maturation factor (REIL) (1); Protein biosynthesis > ribosome biogenesis > large ribosomal subunit (LSU) > LSU processome > 60S ribosomal subunit cytoplasmic maturation > maturation factor (NSA2) (2); Protein biosynthesis > ribosome biogenesis > large ribosomal subunit (LSU) > LSU processome > 60S ribosomal subunit cytoplasmic maturation > elongation-factor-like regulatory GTPase (Efl1) (2); Protein biosynthesis > ribosome biogenesis > large ribosomal subunit (LSU) > LSU processome > 60S ribosomal subunit cytoplasmic maturation > maturation factor (Sdo1) (1); Protein biosynthesis > ribosome biogenesis > large ribosomal subunit (LSU) > LSU processome > 60S ribosomal subunit cytoplasmic maturation > maturation factor (OLI2) (1); Protein biosynthesis > ribosome biogenesis > large ribosomal subunit (LSU) > LSU processome > 60S ribosomal subunit cytoplasmic maturation > maturation factor (GDP1) (1); Protein biosynthesis > ribosome biogenesis > large ribosomal subunit (LSU) > LSU processome > 60S ribosomal subunit cytoplasmic maturation > ribosome assembly factor (eIF6) (2)

Protein biosynthesis > ribosome biogenesis > large ribosomal subunit (LSU) > LSU processome > 60S ribosomal subunit cytoplasmic maturation > ribosome assembly GTPase (LSG1) (1):
Lj2A953T34

Protein biosynthesis > ribosome biogenesis > large ribosomal subunit (LSU) > LSU processome > 60S ribosomal subunit cytoplasmic maturation > maturation factor (REIL) (1):
Lj7A752T54

Protein biosynthesis > ribosome biogenesis > large ribosomal subunit (LSU) > LSU processome > 60S ribosomal subunit cytoplasmic maturation > maturation factor (NSA2) (2):
Lj6A21G25, Lj6A3G40

Protein biosynthesis > ribosome biogenesis > large ribosomal subunit (LSU) > LSU processome > 60S ribosomal subunit cytoplasmic maturation > elongation-factor-like regulatory GTPase (Efl1) (2):
Lj2A837G8, Lj2P836T4

Protein biosynthesis > ribosome biogenesis > large ribosomal subunit (LSU) > LSU processome > 60S ribosomal subunit cytoplasmic maturation > maturation factor (Sdo1) (1):
Lj4A690T47

Protein biosynthesis > ribosome biogenesis > large ribosomal subunit (LSU) > LSU processome > 60S ribosomal subunit cytoplasmic maturation > maturation factor (OLI2) (1):
- Lj1A892G90

Protein biosynthesis > ribosome biogenesis > large ribosomal subunit (LSU) > LSU processome > 60S ribosomal subunit cytoplasmic maturation > maturation factor (GDP1) (1):
Lj2C178T12

Protein biosynthesis > ribosome biogenesis > large ribosomal subunit (LSU) > LSU processome > 60S ribosomal subunit cytoplasmic maturation > ribosome assembly factor (eIF6) (2):
- Lj2A504G40
- Lj4A239T52
